# Glycine, serine and threonine metabolism - Candidatus Electrothrix sp. GW3-4
KEGG pathway elgw00260
Organism: Candidatus Electrothrix sp. GW3-4 (Prokaryotes > Bacteria > Thermodesulfobacteriota > Electrothrix)
The steps and any description are KEGG's general ones. This genome's genes are matched to them by orthology.
Only part of this genome's gene assignments is listed here.
Class: Metabolism > Amino acid metabolism

Reactions:
- 4-Phospho-L-aspartate => L-Aspartate 4-semialdehyde. L-Aspartate 4-semialdehyde + Orthophosphate + NADP+ <=> 4-Phospho-L-aspartate + NADPH + H+ (R02291, EC 1.2.1.11). Catalysed by aspartate-semialdehyde dehydrogenase: asd (WGN25_09955).
- O-Phospho-L-homoserine => L-Threonine. O-Phospho-L-homoserine + H2O <=> L-Threonine + Orthophosphate (R01466, EC 4.2.3.1). Catalysed by threonine synthase: thrC (WGN25_14420).
- Glycine <=> L-Serine. 5,10-Methylenetetrahydrofolate + Glycine + H2O <=> Tetrahydrofolate + L-Serine (R00945, EC 2.1.2.1). Catalysed by glycine hydroxymethyltransferase: glyA (WGN25_17715).
- 3-Phosphonooxypyruvate <=> O-Phospho-L-serine. O-Phospho-L-serine + 2-Oxoglutarate <=> 3-Phosphonooxypyruvate + L-Glutamate (R04173, EC 2.6.1.52). Catalysed by phosphoserine aminotransferase: serC (WGN25_08115).
- L-Serine => L-Tryptophan. L-Serine + Indoleglycerol phosphate <=> L-Tryptophan + D-Glyceraldehyde 3-phosphate + H2O (R02722, EC 4.2.1.20). Catalysed by tryptophan synthase alpha chain: trpA (WGN25_07935).
- 2-Phospho-D-glycerate <=> 3-Phospho-D-glycerate (R01518, EC 5.4.2.12). Catalysed by 2,3-bisphosphoglycerate-independent phosphoglycerate mutase: gpmI (WGN25_15345); 2,3-bisphosphoglycerate-independent phosphoglycerate mutase: WGN25_15110, WGN25_20305.
